# Protein homeostasis > ubiquitin-proteasome system > N-degron pathways > Pro/N-degron pathway > GID ubiquitination complex > component GID5

Organism: Tarenaya hassleriana
Source: MapMan bin assignment (PLAZA 5.0)

Genes assigned to this bin (1):
- THA.LOC104817907

Identifier: 19.2.1.3.1.5
Parent bin: Protein homeostasis > ubiquitin-proteasome system > N-degron pathways > Pro/N-degron pathway > GID ubiquitination complex
